Lipoprotein biosynthesis (diacylglyceryl transfer) in Anaerobutyricum hallii

Class: Protein modification. Proteins placed by automatic annotation (unreviewed entries).

Member: phosphatidylglycerol--prolipoprotein diacylglyceryl transferase (EC 2.5.1.145). Genes: lgt (EHLA_0633, A0A285PQG4), lgt (DW833_01265, A0A414B9T2)
  L-cysteinyl-[prolipoprotein] + a 1,2-diacyl-sn-glycero-3-phospho-(1'-sn-glycerol) = an S-1,2-diacyl-sn-glyceryl-L-cysteinyl-[prolipoprotein] + sn-glycerol 1-phosphate + H(+) [RHEA:56712]
